Protein biosynthesis > organelle machinery > mitochondrial ribosome biogenesis > mitochondrial ribosome docking > ribosome docking factor (MDM38)
Lotus japonicus, MapMan bin assignment (MapMan store resource 543)

Identifier: 17.6.1.1.1
Parent bin: Protein biosynthesis > organelle machinery > mitochondrial ribosome biogenesis > mitochondrial ribosome docking

Genes assigned to this bin (2):
- lotjagi1g1v0488600
- lotjagi4g1v0387000
